Organism: Glycine max
Source: MapMan bin assignment (MapMan store resource 533)

Ribosome recycling factor (1):
- LOC100797423 (ABC transporter E family member 2)

MapMan bin: Protein biosynthesis > translation termination
Identifier: 17.5
Parent bin: Protein biosynthesis
Child terms with annotated genes: Protein biosynthesis > translation termination > ribosome recycling factor (RLI/ABCE) (1)
